Organism: Leptospira biflexa strain Patoc 1 Ames, genome GCF_000017605.1 (Spirochaetota); 4 of 7 orthologous groups of one pathway present.

- Dcd, dCTP deaminase (COG0717; EC 3.5.4.13): LBF_RS15930 (WP_012390167.1, 174 aa)
  dCTP + H2O + H(+) = dUTP + NH4(+)
- Dut, dUTP pyrophosphatase (dUTPase) (COG0756; EC 3.6.1.23): LBF_RS07540 (WP_012388517.1, 149 aa)
  dUTP + H2O = dUMP + diphosphate + H(+)
- ThyX, Thymidylate synthase, FAD-dependent (COG1351; EC 2.1.1.148): LBF_RS16195 (WP_012390221.1, 307 aa)
  dUMP + (6R)-5,10-methylene-5,6,7,8-tetrahydrofolate + NADPH + H(+) = dTMP + (6S)-5,6,7,8-tetrahydrofolate + NADP(+)
- Tmk, Thymidylate kinase (COG0125; EC 2.7.4.9): LBF_RS06210 (WP_012388260.1, 203 aa)
  dTMP + ATP = dTDP + ADP
Not found in this genome: NrdD (COG1328), Dut2 (COG4508), ThyA (COG0207)

Pathway or system: Thymidylate biosynthesis.
